Glutathione metabolism - Trichothermofontia sichuanensis
KEGG pathway tsz00480
Organism: Trichothermofontia sichuanensis (Prokaryotes > Bacteria > Cyanobacteriota > Trichothermofontia)
Genes are placed on KEGG's reference pathway by orthology. The organism may not use every step.
Class: Metabolism > Metabolism of other amino acids

## Reactions
- gamma-L-Glutamyl-L-cysteine => Glutathione. ATP + gamma-L-Glutamyl-L-cysteine + Glycine <=> ADP + Orthophosphate + Glutathione (R00497, EC 6.3.2.3). Catalysed by glutathione synthase: gshB (OOK60_01960).
- 5-Oxoproline => L-Glutamate. ATP + 5-Oxoproline + 2 H2O <=> ADP + Orthophosphate + L-Glutamate (R00251, EC 3.5.2.9). Catalysed by 5-oxoprolinase (ATP-hydrolysing): OOK60_17855.
- Glutathione => Cys-Gly + L-Glutamate. Glutathione + H2O <=> Cys-Gly + L-Glutamate (R00494, EC 3.4.19.13). Catalysed by gamma-glutamyltranspeptidase / glutathione hydrolase: ggt (OOK60_16555).
- Cys-Gly => Glycine + L-Cysteine. Cys-Gly + H2O <=> L-Cysteine + Glycine (R00899, EC 3.4.11.1, 3.4.11.2). Catalysed by leucyl aminopeptidase: OOK60_05385; aminopeptidase N: OOK60_17160.
- Glutathione + L-Amino acid => (5-L-Glutamyl)-L-amino acid + Cys-Gly. Glutathione + L-Amino acid <=> Cys-Gly + (5-L-Glutamyl)-L-amino acid (R01262, EC 2.3.2.2). Catalysed by gamma-glutamyltranspeptidase / glutathione hydrolase: ggt.
- RX + Glutathione => R-S-Glutathione. RX + Glutathione <=> Halide + R-S-Glutathione (R03522, EC 2.5.1.18). Catalysed by glutathione S-transferase: OOK60_08320, OOK60_12350, OOK60_13965.
- R-S-Glutathione => R-S-Cysteinylglycine + L-Glutamate. R-S-Glutathione + H2O <=> R-S-Cysteinylglycine + L-Glutamate (R03916, EC 2.3.2.2). Catalysed by gamma-glutamyltranspeptidase / glutathione hydrolase: ggt.
- R-S-Cysteinylglycine => S-Substituted L-cysteine + Glycine. R-S-Cysteinylglycine + H2O <=> S-Substituted L-cysteine + Glycine (R04951, EC 3.4.11.1, 3.4.11.2). Catalysed by leucyl aminopeptidase: OOK60_05385; aminopeptidase N: OOK60_17160.
- Glutathione <=> Cys-Gly + 5-Oxoproline (R11861, EC 4.3.2.7). Catalysed by glutathione-specific gamma-glutamylcyclotransferase: OOK60_11425.
- NADP+ => NADPH. Isocitrate + NADP+ <=> 2-Oxoglutarate + CO2 + NADPH + H+ (R00267, EC 1.1.1.42). Catalysed by isocitrate dehydrogenase: OOK60_01155.
- NADP+ => NADPH. 6-Phospho-D-gluconate + NADP+ <=> D-Ribulose 5-phosphate + CO2 + NADPH + H+ (R01528, EC 1.1.1.44). Catalysed by 6-phosphogluconate dehydrogenase: gndA (OOK60_05770).
- NADP+ => NADPH. beta-D-Glucose 6-phosphate + NADP+ <=> D-Glucono-1,5-lactone 6-phosphate + NADPH + H+ (R02736, EC 1.1.1.363, 1.1.1.49). Catalysed by glucose-6-phosphate 1-dehydrogenase: zwf (OOK60_08285).
